L-valine degradation in Leucobacter aridicollis

Class: Amino-acid degradation. Proteins placed by automatic annotation (unreviewed entries).

Member: 3-hydroxyisobutyrate dehydrogenase (EC 1.1.1.31). Genes: BJ960_003201 (A0A852RC85)
  3-hydroxy-2-methylpropanoate + NAD(+) = 2-methyl-3-oxopropanoate + NADH + H(+) [RHEA:17681]
